Protoporphyrin-IX biosynthesis in Ramazzottius varieornatus

Class: Porphyrin-containing compound metabolism. Proteins placed by automatic annotation (unreviewed entries).

Sub-pathway: 5-aminolevulinate from glycine
Step 1 of 1: 5-aminolevulinate synthase (EC 2.3.1.37). Genes: RvY_06475-1 (RvY_06475, A0A1D1UYR0)
  succinyl-CoA + glycine + H(+) = 5-aminolevulinate + CO2 + CoA [RHEA:12921]

Sub-pathway: coproporphyrinogen-III from 5-aminolevulinate
Step 1 of 4: porphobilinogen synthase (EC 4.2.1.24). Genes: RvY_08901-1 (RvY_08901, A0A1D1VD20), RvY_08902-1 (RvY_08902, A0A1D1VGN4)
  2 5-aminolevulinate = porphobilinogen + 2 H2O + H(+) [RHEA:24064]
Step 3 of 4: uroporphyrinogen-III synthase (EC 4.2.1.75). Genes: RvY_04610-1 (RvY_04610, A0A1D1USU4)
  hydroxymethylbilane = uroporphyrinogen III + H2O [RHEA:18965]
Step 4 of 4: uroporphyrinogen decarboxylase (EC 4.1.1.37). Genes: RvY_03004-1 (RvY_03004, A0A1D1UMF0)
  uroporphyrinogen III + 4 H(+) = coproporphyrinogen III + 4 CO2 [RHEA:19865]
  uroporphyrinogen I + 4 H(+) = coproporphyrinogen I + 4 CO2 [RHEA:31239]

Sub-pathway: protoporphyrin-IX from protoporphyrinogen-IX
Step 1 of 1: protoporphyrinogen oxidase (EC 1.3.3.4). Genes: RvY_16389-1 (RvY_16389, A0A1D1VYA1), RvY_16388-1 (RvY_16388, A0A1D1W5V5)
  protoporphyrinogen IX + 3 O2 = protoporphyrin IX + 3 H2O2 [RHEA:25576]

Not placed at a step:
Other members. Genes: RvY_05378-1 (RvY_05378, A0A1D1V4M8)
